# Protein modification > phosphorylation > STE protein kinase superfamily > protein kinase (MAPKK)

Organism: Lotus japonicus
Source: MapMan bin assignment (MapMan store resource 543)

Genes assigned to this bin (7):
- lotjagi2g1v0192400
- lotjagi2g1v0227000
- lotjagi2g1v0242400
- lotjagi2g1v0335300
- lotjagi3g1v0342900
- lotjagi4g1v0328400
- lotjagi6g1v0228300

Identifier: 18.4.2.1
Parent bin: Protein modification > phosphorylation > STE protein kinase superfamily
